Organism: Triticum turgidum
Source: MapMan bin assignment (PLAZA 5.0)

Genes assigned to this bin (3):
- TRITD7Bv1G134930
- TRITD2Av1G269410
- TRITD7Av1G185810

MapMan bin: RNA biosynthesis > transcriptional regulation > transcriptional repression > transcriptional co-repressor (ECAP)
Identifier: 15.5.51.2
Parent bin: RNA biosynthesis > transcriptional regulation > transcriptional repression
